EMBL GEMs Marininema mesophilum DSM 45610: Murein Recycling
Organism: Marininema mesophilum DSM 45610
25 reactions and 11 genes.
The model file names no subsystems; reactions are grouped by the subsystem or pathway that their identifiers have in BiGG, VMH, KEGG or MetaCyc, so a group may be only a fragment of its pathway.

1. Murein D,D-endopeptidase (murein5px4p) (periplasm) (MDDEP3pp)
   H2O + Two disacharide linked murein units, pentapeptide crosslinked tetrapeptide (A2pm->D-ala) (middle of chain) -> Two linked disacharide pentapeptide and tetrapeptide murein units (uncrosslinked, middle of chain)  (periplasm)
   Genes: WP_091735960.1 or WP_091742758.1

2. Murein D,D-endopeptidase (murein4px4px4p) (periplasm) (MDDEP4pp)
   H2O + Three disacharide linked murein units (tetrapeptide crosslinked tetrapeptide (A2pm->D-ala) & tetrapeptide corsslinked tetrapeptide (A2pm->D-ala)) (middle of chain) -> Three disacharide linked murein units (tetrapeptide crosslinked tetrapeptide (A2pm->D-ala), one uncrosslinked tetrapaptide) (middle of chain)  (periplasm)
   Genes: WP_091735960.1 or WP_091742758.1

3. Murein lytic transglycosylase (murein4px4p4p) (periplasm) (MLTGY4pp)
   Three disacharide linked murein units (tetrapeptide crosslinked tetrapeptide (A2pm->D-ala), one uncrosslinked tetrapaptide) (middle of chain) -> N-Acetyl-D-glucosamine(anhydrous)N-Acetylmuramyl-tetrapeptide + Two disacharide linked murein units, tetrapeptide corsslinked tetrapeptide (A2pm->D-ala) (middle of chain)  (periplasm)
   Genes: WP_091739560.1

4. GlcNAc-anhMurNAc tetrapeptide transport in via proton symport (periplasm) (AGM4Pt2pp)
   N-Acetyl-D-glucosamine(anhydrous)N-Acetylmuramyl-tetrapeptide [periplasm] + H+ [periplasm] -> N-Acetyl-D-glucosamine(anhydrous)N-Acetylmuramyl-tetrapeptide [cytosol] + H+ [cytosol]

5. N-Acetyl-D-glucosamine(anhydrous)N-Acetylmuramyl-tetrapeptide amidase (AGM4PA)
   N-Acetyl-D-glucosamine(anhydrous)N-Acetylmuramyl-tetrapeptide + H2O -> L-alanine-D-glutamate-meso-2,6-diaminoheptanedioate-D-alanine + N-Acetyl-D-glucosamine(anhydrous)N-Acetylmuramic acid  (cytosol)
   Genes: WP_091737049.1

6. Tetrapeptide L,D-carboxypeptidase (4PCP)
   L-alanine-D-glutamate-meso-2,6-diaminoheptanedioate-D-alanine + H2O -> L-alanine-D-glutamate-meso-2,6-diaminoheptanedioate + D-Alanine  (cytosol)
   Genes: WP_091736250.1

7. L-alanyl-gamma-D-glutamyl-meso-diaminopimelate hydrolase (LADGMDH)
   L-alanine-D-glutamate-meso-2,6-diaminoheptanedioate + H2O -> Meso-2,6-Diaminoheptanedioate + L-alanine-D-glutamate  (cytosol)

8. L-alanyl-gamma-glutamate epimerase (ALAGLUE), EC 5.1.1.20
   L-alanine-D-glutamate <-> L-alanine-L-glutamate  (cytosol)

9. L-alanyl-gamma-L-glutamate peptidase (LALGP), EC 3.4.13.18
   L-alanine-L-glutamate + H2O -> L-Alanine + L-Glutamate  (cytosol)
   Genes: WP_091737768.1

10. UDP-N-acetylmuramate:L-alanyl-gamma-D-glutamyl-meso-diaminopimelate ligase (UM3PL)
   L-alanine-D-glutamate-meso-2,6-diaminoheptanedioate + ATP + UDP-N-acetylmuramate -> ADP + H+ + Phosphate + UDP-N-acetylmuramoyl-L-alanyl-D-gamma-glutamyl-meso-2,6-diaminopimelate  (cytosol)

11. N-Acetyl-D-glucosamine(anhydrous)N-Acetylmuramyl beta -1,4-N-acetylglucosaminidase (AGMH)
   N-Acetyl-D-glucosamine(anhydrous)N-Acetylmuramic acid + H2O -> N-Acetyl-D-glucosamine + 1,6-anhydrous-N-Acetylmuramate  (cytosol)
   Genes: WP_091742673.1

12. N-acetylglucosamine kinase (ACGAMK), EC 2.7.1.59
   N-Acetyl-D-glucosamine + ATP -> N-Acetyl-D-glucosamine 6-phosphate + ADP + H+  (cytosol)

13. 1,6-anhydrous-N-Acetylmuramate kinase (ANHMK)
   1,6-anhydrous-N-Acetylmuramate + ATP + H2O -> N-acetylmuramate 6-phosphate + ADP + H+  (cytosol)

14. N-Acetyl-D-glucosamine(anhydrous)N-Acetylmuramyl-tetrapeptide L,D-carboxypeptidase (AGM4PCP)
   N-Acetyl-D-glucosamine(anhydrous)N-Acetylmuramyl-tetrapeptide + H2O -> D-Alanine + N-Acetyl-D-glucosamine(anhydrous)N-Acetylmuramyl-tripeptide  (cytosol)
   Genes: WP_091736250.1

15. N-Acetyl-D-glucosamine(anhydrous)N-Acetylmuramyl-tripeptide amidase (AGM3PA)
   N-Acetyl-D-glucosamine(anhydrous)N-Acetylmuramyl-tripeptide + H2O -> L-alanine-D-glutamate-meso-2,6-diaminoheptanedioate + N-Acetyl-D-glucosamine(anhydrous)N-Acetylmuramic acid  (cytosol)
   Genes: WP_091737049.1

16. N-Acetyl-D-glucosamine(anhydrous)N-Acetylmuramyl-tripeptide beta -1,4-N-acetylglucosaminidase (AGM3PH)
   N-Acetyl-D-glucosamine(anhydrous)N-Acetylmuramyl-tripeptide + H2O -> N-Acetyl-D-glucosamine + 1,6-anhydrous-N-Acetylmuramyl-tripeptide  (cytosol)
   Genes: WP_091742673.1

17. Anhydrous-N-Acetylmuramyl-tripeptide amidase (AM3PA)
   1,6-anhydrous-N-Acetylmuramyl-tripeptide + H2O -> L-alanine-D-glutamate-meso-2,6-diaminoheptanedioate + 1,6-anhydrous-N-Acetylmuramate  (cytosol)
   Genes: WP_091737049.1

18. N-Acetyl-D-glucosamine(anhydrous)N-Acetylmuramyl-tetrapeptide beta -1,4-N-acetylglucosaminidase (AGM4PH)
   N-Acetyl-D-glucosamine(anhydrous)N-Acetylmuramyl-tetrapeptide + H2O -> N-Acetyl-D-glucosamine + 1,6-anhydrous-N-Acetylmuramyl-tetrapeptide  (cytosol)
   Genes: WP_091742673.1

19. Anhydrous-N-Acetylmuramyl-tetrapeptide amidase (AM4PA)
   1,6-anhydrous-N-Acetylmuramyl-tetrapeptide + H2O -> L-alanine-D-glutamate-meso-2,6-diaminoheptanedioate-D-alanine + 1,6-anhydrous-N-Acetylmuramate  (cytosol)
   Genes: WP_091737049.1

20. Anhydrous-N-Acetylmuramyl-tetrapeptide L,D-carboxypeptidase (AM4PCP)
   1,6-anhydrous-N-Acetylmuramyl-tetrapeptide + H2O -> D-Alanine + 1,6-anhydrous-N-Acetylmuramyl-tripeptide  (cytosol)
   Genes: WP_091736250.1

21. Murein D,D-endopeptidase (murein4px4p) (periplasm) (MDDEP1pp)
   H2O + Two disacharide linked murein units, tetrapeptide corsslinked tetrapeptide (A2pm->D-ala) (middle of chain) -> Two linked disacharide tetrapeptide murein units (uncrosslinked, middle of chain)  (periplasm)
   Genes: WP_091735960.1 or WP_091742758.1

22. Murein lytic transglycosylase (murein4p4p) (periplasm) (MLTGY1pp)
   Two linked disacharide tetrapeptide murein units (uncrosslinked, middle of chain) -> 2 N-Acetyl-D-glucosamine(anhydrous)N-Acetylmuramyl-tetrapeptide  (periplasm)
   Genes: WP_091739560.1

23. Murein L,D-endopeptidase (murein5px3p) (periplasm) (MLDEP2pp)
   H2O + Two disacharide linked murein units, pentapeptide corsslinked tripeptide (A2pm->A2pm) (middle of chain) -> Two linked disacharide pentapeptide and tripeptide murein units (uncrosslinked, middle of chain)  (periplasm)
   Genes: WP_091735164.1 or WP_091736146.1 or WP_091736784.1 or WP_091739136.1

24. Murein lytic transglycosylase (murein4p3p) (periplasm) (MLTGY2pp)
   Two linked disacharide tetrapeptide and tripeptide murein units (uncrosslinked, middle of chain) -> N-Acetyl-D-glucosamine(anhydrous)N-Acetylmuramyl-tripeptide + N-Acetyl-D-glucosamine(anhydrous)N-Acetylmuramyl-tetrapeptide  (periplasm)
   Genes: WP_091739560.1

25. GlcNAc-anhMurNAc tripeptide transport in via proton symport (periplasm) (AGM3Pt2pp)
   N-Acetyl-D-glucosamine(anhydrous)N-Acetylmuramyl-tripeptide [periplasm] + H+ [periplasm] -> N-Acetyl-D-glucosamine(anhydrous)N-Acetylmuramyl-tripeptide [cytosol] + H+ [cytosol]

Genes: WP_091736250.1, WP_091737049.1, WP_091742673.1, WP_091737768.1, WP_091735960.1, WP_091742758.1, WP_091735164.1, WP_091736146.1, WP_091736784.1, WP_091739136.1, WP_091739560.1